A KEGG organism pathway
Organism: Paludibaculum fermentans (Prokaryotes > Bacteria > Acidobacteriota > Paludibaculum)
Genes are placed on KEGG's reference pathway by orthology. The organism may not use every step.

## Reactions
- N-Acylsphingosine => Glucosylceramide. UDP-glucose + N-Acylsphingosine <=> UDP + Glucosylceramide (R01497, EC 2.4.1.80). Catalysed by ceramide glucosyltransferase: hpnI (IRI77_19410), IRI77_29800.
- Digalactosylceramide => Galactosylceramide. Digalactosylceramide + H2O <=> Galactosylceramide + D-Galactose (R04019, EC 3.2.1.22). Catalysed by alpha-galactosidase: melA (IRI77_35480); alpha-galactosidase: IRI77_37345, IRI77_04670, IRI77_05970, IRI77_09910, IRI77_11485, IRI77_32850.
- Sulfatide => Galactosylceramide. Sulfatide + H2O <=> Galactosylceramide + Sulfate (R04856, EC 3.1.6.1, 3.1.6.8). Catalysed by arylsulfatase: IRI77_03680, IRI77_30330; arylsulfatase A: IRI77_37265, IRI77_30665, IRI77_33870.
- Glucosylceramide => N-Acylsphingosine. Glucosylceramide + H2O <=> D-Glucose + N-Acylsphingosine (R01498, EC 3.2.1.45). Catalysed by glucosylceramidase: IRI77_02960, IRI77_27850.
- Lactosylceramide => Glucosylceramide. Lactosylceramide + H2O <=> Glucosylceramide + D-Galactose (R03355, EC 3.2.1.23). Catalysed by beta-galactosidase: IRI77_01370, IRI77_02205, IRI77_03595, IRI77_05030, IRI77_05460, IRI77_10040, IRI77_12435, IRI77_12705.
- Lactosylceramide sulfate => Lactosylceramide. Lactosylceramide sulfate + H2O <=> Lactosylceramide + Sulfate (R12961, EC 3.1.6.8). Catalysed by arylsulfatase A: IRI77_37265, IRI77_30665, IRI77_33870.
- Gangliotriaosylceramide-II3 sulfate => Lactosylceramide sulfate. Gangliotriaosylceramide-II3 sulfate + H2O <=> Lactosylceramide sulfate + N-Acetyl-D-galactosamine (R12963, EC 3.2.1.52). Catalysed by hexosaminidase: IRI77_22545, IRI77_22745.
- GM4 => Galactosylceramide. Galactosylceramide + N-Acetylneuraminate <=> GM4 + H2O (R04018, EC 3.2.1.18). Catalysed by sialidase-1: IRI77_11070, IRI77_13845, IRI77_27125.
- Globoside => alpha-D-Galactosyl-(1->4)-beta-D-galactosyl-(1->4)-beta-D-glucosyl-(1<->1)-ceramide. alpha-D-Galactosyl-(1->4)-beta-D-galactosyl-(1->4)-beta-D-glucosyl-(1<->1)-ceramide + N-Acetyl-D-galactosamine <=> Globoside + H2O (R04184, EC 3.2.1.52). Catalysed by hexosaminidase: IRI77_22545, IRI77_22745.
- alpha-D-Galactosyl-(1->4)-beta-D-galactosyl-(1->4)-beta-D-glucosyl-(1<->1)-ceramide => Lactosylceramide. alpha-D-Galactosyl-(1->4)-beta-D-galactosyl-(1->4)-beta-D-glucosyl-(1<->1)-ceramide + H2O <=> D-Galactose + Lactosylceramide (R03618, EC 3.2.1.22). Catalysed by alpha-galactosidase: melA; alpha-galactosidase: IRI77_37345, IRI77_04670, IRI77_05970, IRI77_09910, IRI77_11485, IRI77_32850.
- N-Acetyl-D-galactosaminyl-(N-acetylneuraminyl)-D-galactosyl-D-glucosylceramide => GM3. N-Acetyl-D-galactosaminyl-(N-acetylneuraminyl)-D-galactosyl-D-glucosylceramide + H2O <=> GM3 + N-Acetyl-D-galactosamine (R04586, EC 3.2.1.52). Catalysed by hexosaminidase: IRI77_22545, IRI77_22745.
- GM3 => Lactosylceramide. Lactosylceramide + N-Acetylneuraminate <=> GM3 + H2O (R03491, EC 3.2.1.18). Catalysed by sialidase-1: IRI77_11070, IRI77_13845, IRI77_27125.
- GA2 => Lactosylceramide. GA2 + H2O <=> Lactosylceramide + N-Acetyl-D-galactosamine (R03492, EC 3.2.1.52). Catalysed by hexosaminidase: IRI77_22545, IRI77_22745.
- D-Glucosylsphingosine => Sphingosine. D-Glucosylsphingosine + H2O <=> D-Glucose + Sphingosine (R13178, EC 3.2.1.45). Catalysed by glucosylceramidase: IRI77_02960, IRI77_27850.

The pathway described above: Sphingolipid metabolism - Paludibaculum fermentans
KEGG pathway pfer00600
Class: Metabolism > Lipid metabolism
